A KEGG organism pathway
Organism: Mannheimia granulomatis (Prokaryotes > Bacteria > other Gammaproteobacteria > Mannheimia)
Derived from the reference map by orthology, which does not show that the pathway is active here.
Only part of this genome's gene assignments is listed here.

[Reactions]
  2-Oxo-3-hydroxy-4-phosphobutanoate <=> O-Phospho-4-hydroxy-L-threonine. O-Phospho-4-hydroxy-L-threonine + 2-Oxoglutarate <=> 2-Oxo-3-hydroxy-4-phosphobutanoate + L-Glutamate (R05085, EC 2.6.1.52). Catalysed by phosphoserine aminotransferase: A4G16_03915.
  O-Phospho-4-hydroxy-L-threonine => 4-Hydroxy-L-threonine. O-Phospho-4-hydroxy-L-threonine + H2O <=> 4-Hydroxy-L-threonine + Orthophosphate (R05086, EC 4.2.3.1). Catalysed by threonine synthase: A4G16_07760.

Name of this pathway: Vitamin B6 metabolism - Mannheimia granulomatis
KEGG pathway mgra00750
Class: Metabolism > Metabolism of cofactors and vitamins
